EMBL GEMs Streptomyces pathocidini NRRL B 24287: Redox Metabolism
Organism: Streptomyces pathocidini NRRL B 24287
3 reactions and 6 genes.
The model file names no subsystems; reactions are grouped by the subsystem or pathway that their identifiers have in BiGG, VMH, KEGG or MetaCyc, so a group may be only a fragment of its pathway.

- Formyl-CoA + H2O => CoA + Formate + H+ in the cytosol. Formyl coa hydrolase (EC 3.1.2.10), encoded by WP_055470799.1.
- Hydrogen peroxide + Methanol => Formaldehyde + 2 H2O in the cytosol. Peroxidase (multiple substrates) (EC 1.11.1.7), encoded by WP_055471440.1.
- Formaldehyde + H2O + NAD+ => Formate + 2 H+ + NADH in the cytosol. Aldehyde dehydrogenase  formaldehyde  NAD (EC 1.2.1.46), encoded by WP_055470789.1 or WP_055471557.1 or WP_055472440.1 or WP_055473729.1.